Pathway: Lysine biosynthesis - Anatilimnocola aggregata
KEGG pathway aagg00300
Organism: Anatilimnocola aggregata (Prokaryotes > Bacteria > Planctomycetota > Anatilimnocola)
Projected from a reference pathway through KEGG orthologs, so not all of it need apply to this organism.
Class: Metabolism > Amino acid metabolism

Lysine biosynthesis, DAP aminotransferase pathway, aspartate => lysine (module M00527, complete in this genome):
1) L-Aspartate => 4-Phospho-L-aspartate. ATP + L-Aspartate <=> ADP + 4-Phospho-L-aspartate (R00480, EC 2.7.2.4). Catalysed by aspartate kinase: lysC (ETAA8_64850).
2) 4-Phospho-L-aspartate => L-Aspartate 4-semialdehyde. L-Aspartate 4-semialdehyde + Orthophosphate + NADP+ <=> 4-Phospho-L-aspartate + NADPH + H+ (R02291, EC 1.2.1.11). Catalysed by aspartate-semialdehyde dehydrogenase: asd (ETAA8_25880).
3) L-Aspartate 4-semialdehyde => (2S,4S)-4-Hydroxy-2,3,4,5-tetrahydrodipicolinate. L-Aspartate 4-semialdehyde + Pyruvate <=> (2S,4S)-4-Hydroxy-2,3,4,5-tetrahydrodipicolinate + H2O (R10147, EC 4.3.3.7). Catalysed by 4-hydroxy-tetrahydrodipicolinate synthase: dapA_1 (ETAA8_47940).
4) (2S,4S)-4-Hydroxy-2,3,4,5-tetrahydrodipicolinate => 2,3,4,5-Tetrahydrodipicolinate. 2,3,4,5-Tetrahydrodipicolinate + NAD+ + H2O <=> (2S,4S)-4-Hydroxy-2,3,4,5-tetrahydrodipicolinate + NADH + H+ (R04198, EC 1.17.1.8). Catalysed by 4-hydroxy-tetrahydrodipicolinate reductase: dapB (ETAA8_02510). Alternatively: 2,3,4,5-Tetrahydrodipicolinate + NADP+ + H2O <=> (2S,4S)-4-Hydroxy-2,3,4,5-tetrahydrodipicolinate + NADPH + H+ (R04199, EC 1.17.1.8). Catalysed by 4-hydroxy-tetrahydrodipicolinate reductase: dapB.
5) 2,3,4,5-Tetrahydrodipicolinate <=> LL-2,6-Diaminoheptanedioate. LL-2,6-Diaminoheptanedioate + 2-Oxoglutarate <=> 2,3,4,5-Tetrahydrodipicolinate + L-Glutamate + H2O (R07613, EC 2.6.1.83). Catalysed by LL-diaminopimelate aminotransferase: dapL (ETAA8_25030).
6) LL-2,6-Diaminoheptanedioate <=> meso-2,6-Diaminoheptanedioate (R02735, EC 5.1.1.7). Catalysed by diaminopimelate epimerase: dapF (ETAA8_24000).
7) meso-2,6-Diaminoheptanedioate => L-Lysine. meso-2,6-Diaminoheptanedioate <=> L-Lysine + CO2 (R00451, EC 4.1.1.20). Catalysed by diaminopimelate decarboxylase: lysA (ETAA8_01530), btrK (ETAA8_27640).

Further reactions:
* N-Succinyl-2-L-amino-6-oxoheptanedioate <=> N-Succinyl-LL-2,6-diaminoheptanedioate. N-Succinyl-LL-2,6-diaminoheptanedioate + 2-Oxoglutarate <=> N-Succinyl-2-L-amino-6-oxoheptanedioate + L-Glutamate (R04475, EC 2.6.1.17). Catalysed by acetylornithine/N-succinyldiaminopimelate aminotransferase: argD (ETAA8_32850).
* meso-2,6-Diaminoheptanedioate => UDP-N-acetylmuramoyl-L-alanyl-gamma-D-glutamyl-meso-2,6-diaminopimelate. ATP + UDP-N-acetylmuramoyl-L-alanyl-D-glutamate + meso-2,6-Diaminoheptanedioate <=> ADP + Orthophosphate + UDP-N-acetylmuramoyl-L-alanyl-gamma-D-glutamyl-meso-2,6-diaminopimelate (R02788, EC 6.3.2.13). Catalysed by UDP-N-acetylmuramoyl-L-alanyl-D-glutamate--2,6-diaminopimelate ligase: ETAA8_47270.
* L-Homoserine <=> L-Aspartate 4-semialdehyde. L-Homoserine + NAD+ <=> L-Aspartate 4-semialdehyde + NADH + H+ (R01773, EC 1.1.1.3). Catalysed by homoserine dehydrogenase: hom (ETAA8_64830).
* L-Homoserine <=> L-Aspartate 4-semialdehyde. L-Homoserine + NADP+ <=> L-Aspartate 4-semialdehyde + NADPH + H+ (R01775, EC 1.1.1.3). Catalysed by homoserine dehydrogenase: hom.

Compounds on the reference map, across all species:
Acetyl-CoA; 2-Oxoglutarate; L-Lysine; L-Aspartate; L-Homoserine; 2-Oxoadipate; L-Aspartate 4-semialdehyde; N6-(L-1,3-Dicarboxypropyl)-L-lysine; LL-2,6-Diaminoheptanedioate; meso-2,6-Diaminoheptanedioate; L-2-Aminoadipate; (R)-2-Hydroxybutane-1,2,4-tricarboxylate; 4-Phospho-L-aspartate; L-2-Amino-6-oxoheptanedioate; 2,3,4,5-Tetrahydrodipicolinate; (Z)-But-1-ene-1,2,4-tricarboxylate; L-2-Aminoadipate 6-semialdehyde; N6-Acetyl-LL-2,6-diaminoheptanedioate; N-Succinyl-LL-2,6-diaminoheptanedioate; N-Succinyl-2-L-amino-6-oxoheptanedioate; UDP-N-acetylmuramoyl-L-alanyl-gamma-D-glutamyl-meso-2,6-diaminopimelate; UDP-N-acetylmuramoyl-L-alanyl-D-glutamyl-6-carboxy-L-lysyl-D-alanyl-D-alanine; alpha-Aminoadipoyl-S-acyl enzyme; N-Acetyl-L-2-amino-6-oxopimelate; L-2-Aminoadipate adenylate; Homoisocitrate; L-Pyrrolysine; LysW-gamma-L-alpha-aminoadipate; LysW-gamma-L-alpha-aminoadipyl 6-phosphate; LysW-gamma-L-alpha-aminoadipate 6-semialdehyde; LysW-gamma-L-lysine; (2S,4S)-4-Hydroxy-2,3,4,5-tetrahydrodipicolinate; (2R,3R)-3-Methylornithine; (2R,3R)-3-Methylornithinyl-N6-lysine; (2R,3R)-3-Methylglutamyl-5-semialdehyde-N6-lysine

Modules complete in this genome:
* Lysine biosynthesis, DAP aminotransferase pathway, aspartate => lysine (M00527)

Related pathways:
* Glycolysis / Gluconeogenesis; Citrate cycle (TCA cycle); Alanine, aspartate and glutamate metabolism; Glycine, serine and threonine metabolism; Lysine degradation; Peptidoglycan biosynthesis; Pyruvate metabolism
